Alternate Carbon Metabolism in Amphibacillus jilinensis Y1
Subsystem of EMBL GEMs Amphibacillus jilinensis Y1, a genome-scale metabolic model of Amphibacillus jilinensis Y1. It holds 79 reactions and 80 genes.
The model file names no subsystems; reactions are grouped by the subsystem or pathway that their identifiers have in BiGG, VMH, KEGG or MetaCyc, so a group may be only a fragment of its pathway.

reaction | equation | compartment | EC | gene rule | PMID
5-dehydro-D-gluconate reductase | 5-Dehydro-D-gluconate + H+ + NADPH ⇌ D-Gluconate + NADP+ | cytosol | 1.1.1.69 | WP_017471351.1 | -
Gluconokinase | ATP + D-Gluconate → 6-Phospho-D-gluconate + ADP + H+ | cytosol | 2.7.1.12 | WP_017472751.1 | -
Arabinose-5-phosphate isomerase | D-Ribulose 5-phosphate ⇌ D-Arabinose 5-phosphate | cytosol | 5.3.1.13 | WP_017471423.1 | -
Arbutin 6-phosphate glucohydrolase | Arbutin 6-phosphate + H2O → D-Glucose 6-phosphate + Hydroquinone | cytosol | 3.2.1.86 | WP_017471299.1 or WP_017471334.1 or WP_017472832.1 or WP_017473076.1 | -
Phosphoglucomutase | D-Glucose 1-phosphate ⇌ D-Glucose 6-phosphate | cytosol | 5.4.2.5 | WP_017473151.1 | -
Adenosine hydrolase | Adenosine + H2O → Adenine + D-Ribose | cytosol | 3.2.2.8 | WP_017472026.1 | -
Ribokinase | ATP + D-Ribose → ADP + H+ + Alpha-D-Ribose 5-phosphate | cytosol | 2.7.1.15 | WP_033193475.1 | -
Phosphopentomutase | Alpha-D-Ribose 1-phosphate ⇌ Alpha-D-Ribose 5-phosphate | cytosol | 5.4.2, 5.4.2.2, 5.4.2.7 | WP_017473032.1 | -
Ribose 5-phosphate phosphatase | H2O + Alpha-D-Ribose 5-phosphate → Phosphate + D-Ribose | cytosol | - | WP_017470402.1 or WP_017473715.1 | -
Alcohol dehydrogenase (glycerol) | D-Glyceraldehyde + H+ + NADH ⇌ Glycerol + NAD+ | cytosol | 1.1.1.72 | WP_026065092.1 | -
Glycerol dehydrogenase | Glycerol + NAD+ → Dihydroxyacetone + H+ + NADH | cytosol | 1.1.1.6 | WP_017471275.1 or WP_083855715.1 | -
Glycerol kinase | ATP + Glycerol → ADP + Glycerol 3-phosphate + H+ | cytosol | 2.7.1.30 | WP_017470783.1 or WP_017471534.1 | -
Glycerol-3-phosphatase | Glycerol 3-phosphate + H2O → Glycerol + Phosphate | cytosol | 3.1.3.21 | WP_017470402.1 or WP_017473715.1 | -
Alcohol dehydrogenase (butanol) | NAD+ + Butanol ⇌ Butanal + H+ + NADH | cytosol | 1.1.1, 1.1.1.- | WP_026065092.1 | -
Allantoate amidohydrolase | Allantoate + 2 H+ + 2 H2O → CO2 + 2 Ammonium + (-)-Ureidoglycolate | cytosol | 3.5.3.9 | WP_017471529.1 or WP_017471544.1 | -
Altronate hydrolase | D-Altronate → 2-Dehydro-3-deoxy-D-gluconate + H2O | cytosol | 4.2.1.7 | WP_017472000.1 | -
2-dehydro-3-deoxygluconokinase | 2-Dehydro-3-deoxy-D-gluconate + ATP → 2-Dehydro-3-deoxy-D-gluconate 6-phosphate + ADP + H+ | cytosol | 2.7.1.45 | WP_017471354.1 | -
N-acetyl-D-mannosamine kinase | N-Acetyl-D-mannosamine + ATP → N-Acetyl-D-mannosamine 6-phosphate + ADP + H+ | cytosol | 2.7.1.60 | WP_017472441.1 | -
N-acetylmannosamine 6-phosphate epimerase | N-Acetyl-D-mannosamine 6-phosphate ⇌ N-Acetyl-D-glucosamine 6-phosphate | cytosol | 5.1.3.9 | - | -
N-acetylglucosamine-6-phosphate deacetylase | N-Acetyl-D-glucosamine 6-phosphate + H2O → Acetate + D-Glucosamine 6-phosphate | cytosol | 3.5.1.25 | WP_017471140.1 | -
Glucosamine-6-phosphate deaminase | D-Glucosamine 6-phosphate + H2O → D-Fructose 6-phosphate + Ammonium | cytosol | 3.5.99.6 | WP_017471141.1 | -
D-fructose 6-phosphate phosphatase | D-Fructose 6-phosphate + H2O → D-Fructose + Phosphate | cytosol | - | WP_017470402.1 or WP_017473715.1 | -
Hexokinase (D-fructose:ATP) | ATP + D-Fructose → ADP + D-Fructose 6-phosphate + H+ | cytosol | 2.7.1.4 | WP_017470585.1 or WP_017470881.1 or WP_017473635.1 | -
Mannitol-1-phosphate 5-dehydrogenase | D-Mannitol 1-phosphate + NAD+ ⇌ D-Fructose 6-phosphate + H+ + NADH | cytosol | 1.1.1.17 | WP_017473054.1 | -
Mannose-6-phosphate isomerase | D-Mannose 6-phosphate ⇌ D-Fructose 6-phosphate | cytosol | 5.3.1.8 | WP_017471264.1 | -
Xylose isomerase | D-Glucose ⇌ D-Fructose | cytosol | 5.3.1.5 | WP_017472990.1 | -
L-fucose isomerase | D Arabinose ⇌ D-Ribulose | cytosol | 5.3.1.3 | WP_017471958.1 | -
L-arabinose isomerase | L-Arabinose ⇌ L-Ribulose | cytosol | 5.3.1.4 | WP_017471164.1 | -
L-ribulokinase (L-ribulose) | ATP + L-Ribulose → ADP + H+ + L-Ribulose 5-phosphate | cytosol | 2.7.1.16 | WP_017472914.1 | -
L-ribulose-phosphate 4-epimerase | L-Ribulose 5-phosphate ⇌ D-Xylulose 5-phosphate | cytosol | 5.1.3.4 | WP_026065147.1 | -
Arginine deiminase | L-Arginine + H2O → L-Citrulline + Ammonium | cytosol | 3.5.3.6 | WP_017473738.1 | -
6-phospho-beta-glucosidase | H2O + 6pgg c → D-Glucose 6-phosphate + D-Glucose | cytosol | - | WP_017472832.1 or WP_017473076.1 | -
3,5-cyclic-nucleotide phosphodiesterase | H2O + Cyclic diguanosine monophosphate → H+ + 5-Phosphoguanylyl(3->5)guanosine | cytosol | - | WP_017470742.1 or WP_017471607.1 or WP_017472360.1 or WP_017473476.1 or WP_017473759.1 or WP_033193616.1 | -
Cytidine hydrolase | Cytidine + H2O → Cytosine + D-Ribose | cytosol | 3.2.2.8 | WP_017472026.1 | -
Deoxyribokinase | ATP + Deoxyribose → 2-Deoxy-D-ribose 5-phosphate + ADP + H+ | cytosol | 2.7.1.15 | WP_033193475.1 | -
Deoxyribose-phosphate aldolase | 2-Deoxy-D-ribose 5-phosphate → Acetaldehyde + Glyceraldehyde 3-phosphate | cytosol | 4.1.2.4 | WP_017471575.1 or WP_017473029.1 | -
Tagatose-bisphosphate aldolase | D-Tagatose 1,6-biphosphate ⇌ Dihydroxyacetone phosphate + Glyceraldehyde 3-phosphate | cytosol | 4.1.2.40 | - | -
Rhamnulose-1-phosphate aldolase | L-Rhamnulose 1-phosphate ⇌ Dihydroxyacetone phosphate + L-Lactaldehyde | cytosol | 4.1.2.19 | WP_017470394.1 | -
Lactaldehyde dehydrogenase | H2O + L-Lactaldehyde + NAD+ → 2 H+ + L-Lactate + NADH | cytosol | 1.2.1.22 | - | -
Phosphopentomutase 2 (deoxyribose) | 2-Deoxy-D-ribose 1-phosphate ⇌ 2-Deoxy-D-ribose 5-phosphate | cytosol | 5.4.2.7 | WP_017473032.1 | -
Beta-fructofuranosidase | H2O + Sucrose 6-phosphate → D-Fructose + D-Glucose 6-phosphate | cytosol | 3.2.1.26 | WP_017470584.1 | -
Fructose-1-phosphate kinase | ATP + D-Fructose 1-phosphate → ADP + D-Fructose 1,6-bisphosphate + H+ | cytosol | 2.7.1.56 | WP_017470675.1 | -
A-galactosidase (melibiose) | H2O + Melibiose → D-Galactose + D-Glucose | cytosol | 3.2.1.22 | WP_017470900.1 or WP_017472497.1 or WP_017472984.1 or WP_017473268.1 | -
Galactokinase | ATP + D-Galactose ⇌ ADP + Alpha-D-Galactose 1-phosphate + H+ | cytosol | 2.7.1.6 | WP_017471128.1 | -
UDPglucose--hexose-1-phosphate uridylyltransferase | Alpha-D-Galactose 1-phosphate + UDPglucose ⇌ D-Glucose 1-phosphate + UDPgalactose | cytosol | 2.7.7.12 | - | -
UDPglucose 4-epimerase | UDPglucose ⇌ UDPgalactose | cytosol | 5.1.3.2 | WP_017470751.1 or WP_017470950.1 or WP_017470984.1 or WP_017471129.1 or WP_017472133.1 | -
Galactitol-1-phosphate dehydrogenase | Galactitol 1-phosphate + NAD+ ⇌ H+ + NADH + D-Tagatose 6-phosphate | cytosol | 1.1.1.251, 1.1.1. | - | -
Phosphofructokinase | ATP + D-Tagatose 6-phosphate → ADP + H+ + D-Tagatose 1,6-biphosphate | cytosol | 2.7.1.56 | WP_017473392.1 or WP_083855713.1 | -
Glucuronate isomerase (D-glucuronate) | D-Glucuronate ⇌ D-Fructuronate | cytosol | 5.3.1.12 | WP_017471353.1 or WP_017472016.1 | -
Mannonate oxidoreductase | D-Mannonate + NAD+ ⇌ D-Fructuronate + H+ + NADH | cytosol | 1.1.1.57 | - | -
Glucuronate isomerase (D-galacturonate) | D-Galacturonate ⇌ D-Tagaturonate | cytosol | 5.3.1.12 | WP_017471353.1 or WP_017472016.1 | -
Tagaturonate reductase | D-Altronate + NAD+ ⇌ H+ + NADH + D-Tagaturonate | cytosol | 1.1.1.58 | WP_017471999.1 | -
Ketoinositol reductase | Myo-Inositol + NADP+ ⇌ H+ + NADPH + 2-Inosose | cytosol | - | WP_017471491.1 | -
B-galactosidase | H2O + Lactose → D-Galactose + D-Glucose | cytosol | 3.2.1.23 | WP_017470899.1 or WP_017471398.1 or WP_017472463.1 or WP_026065122.1 | -
B-galactosidase | H2O + Lactose → D-Galactose + D-Glucose | periplasm | 3.2.1.23 | WP_017471398.1 | -
2-O-alpha-mannosyl-6-phosphate-D-glycerate hydrolase | H2O + 2(alpha-D-Mannosyl-6-phosphate)-D-glycerate → (R)-Glycerate + D-Mannose 6-phosphate | cytosol | 3.2.1.170 | WP_017471261.1 | -
Mannose 6-phosphate phosphatase | H2O + D-Mannose 6-phosphate → D-Mannose + Phosphate | cytosol | - | WP_017470402.1 or WP_017473715.1 or WP_017473764.1 | -
Hexokinase (D-mannose:ATP) | ATP + D-Mannose → ADP + H+ + D-Mannose 6-phosphate | cytosol | 2.7.1.7 | - | -
Phosphomannomutase | D-Mannose 1-phosphate ⇌ D-Mannose 6-phosphate | cytosol | 5.4.2.8 | WP_017470788.1 | -
Maltodextrin glucosidase (maltoheptaose) | H2O + Maltoheptaose → D-Glucose + Maltohexaose | cytosol | 3.2.1.20 | WP_017472497.1 or WP_017473268.1 or WP_033193566.1 | -
Maltodextrin glucosidase (maltohexaose) | H2O + Maltohexaose → D-Glucose + Maltopentaose | cytosol | 3.2.1.20 | WP_017472497.1 or WP_017473268.1 or WP_033193566.1 | -
Maltodextrin glucosidase (maltopentaose) | H2O + Maltopentaose → D-Glucose + Maltotetraose | cytosol | 3.2.1.74 | WP_017472497.1 or WP_017473268.1 or WP_033193566.1 | -
Maltodextrin glucosidase (maltotetraose) | H2O + Maltotetraose → D-Glucose + Maltotriose | cytosol | - | WP_017472497.1 or WP_017473268.1 or WP_033193566.1 | -
Maltodextrin glucosidase (maltotriose) | H2O + Maltotriose → D-Glucose + Maltose | cytosol | 3.2.1.20 | WP_017472497.1 or WP_017473268.1 or WP_033193566.1 | -
D-mannonate hydrolyase | D-Mannonate → 2-Dehydro-3-deoxy-D-gluconate + H2O | cytosol | 4.2.1.8 | WP_017471352.1 or WP_017472992.1 | -
Propanal:ferredoxin oxidoreductase | H2O + Propanal + Ferredoxin (oxidized form 4:2) → 3 H+ + Propionate (n-C3:0) + Ferredoxin (reduced form 4:2) | cytosol | - | - | -
4-methyl-2-oxopentaoate dehydrogenase (ferredoxin) | 4-Methyl-2-oxopentanoate + CoA + Ferredoxin (oxidized form 4:2) ⇌ CO2 + H+ + Isovaleryl-CoA + Ferredoxin (reduced form 4:2) | cytosol | - | - | -
3-methyl-2-oxobutanoate dehydrogenase (ferredoxin) | 3-Methyl-2-oxobutanoate + CoA + Ferredoxin (oxidized form 4:2) ⇌ CO2 + H+ + Isobutyryl-CoA + Ferredoxin (reduced form 4:2) | cytosol | - | - | -
Propionate kinase | ADP + Propanoyl phosphate ⇌ ATP + Propionate (n-C3:0) | cytosol | 2.7.2.15 | WP_017473403.1 | -
Phosphate acetyltransferase | Phosphate + Propanoyl-CoA → CoA + Propanoyl phosphate | cytosol | 2.3.1.8 | WP_017471075.1 | -
L-rhamnose isomerase | L-Rhamnose ⇌ L-Rhamnulose | cytosol | 5.3.1.14 | WP_017470396.1 | -
Rhamnulokinase | ATP + L-Rhamnulose → ADP + H+ + L-Rhamnulose 1-phosphate | cytosol | 2.7.1.5 | WP_017470397.1 | -
Sucrose hydrolyzing enzyme | H2O + Sucrose → D-Fructose + D-Glucose | cytosol | 3.2.1.48 | WP_017470584.1 or WP_033193566.1 | -
Trehalose-6-phosphate hydrolase | H2O + Alpha,alpha'-Trehalose 6-phosphate → D-Glucose 6-phosphate + D-Glucose | cytosol | 3.2.1.93 | WP_017471208.1 or WP_017471425.1 | -
Uridine hydrolase | H2O + Uridine → D-Ribose + Uracil | cytosol | 3.2.2.3 | WP_017472026.1 | -
Xylose isomerase | D-Xylose ⇌ D-Xylulose | cytosol | 5.3.1.5 | WP_017472990.1 | -
Xylulokinase | ATP + D-Xylulose → ADP + H+ + D-Xylulose 5-phosphate | cytosol | 2.7.1.17 | WP_017472989.1 | -
L-xylulokinase | ATP + L-Xylulose → ADP + H+ + L-Xylulose 5-phosphate | cytosol | 2.7.1.53 | - | -
L-xylulose 5-phosphate 3-epimerase | L-Xylulose 5-phosphate → L-Ribulose 5-phosphate | cytosol | 5.1.3.22 | WP_026065147.1 | -

Genes: WP_017471351.1, WP_017471423.1, WP_017471299.1, WP_017471334.1, WP_017472832.1, WP_017473076.1, WP_017472026.1, WP_017471140.1, WP_026065092.1, WP_017471529.1, WP_017471544.1, WP_017472000.1, WP_017472441.1, WP_017471958.1, WP_017471164.1, WP_017473738.1, WP_017470742.1, WP_017471607.1, WP_017472360.1, WP_017473476.1, WP_017473759.1, WP_033193616.1, WP_017471354.1, WP_033193475.1, WP_017471575.1, WP_017473029.1, WP_017470402.1, WP_017473715.1, WP_017470584.1, WP_017470675.1, WP_017471141.1, WP_017471128.1, WP_017470900.1, WP_017472497.1, WP_017472984.1, WP_017473268.1, WP_017471275.1, WP_083855715.1, WP_017470783.1, WP_017471534.1, WP_017472751.1, WP_017471353.1, WP_017472016.1, WP_017470585.1, WP_017470881.1, WP_017473635.1, WP_017471491.1, WP_017470899.1, WP_017471398.1, WP_017472463.1, WP_026065122.1, WP_017473054.1, WP_017471264.1, WP_017471261.1, WP_033193566.1, WP_017473764.1, WP_017471352.1, WP_017472992.1, WP_017473392.1, WP_083855713.1, WP_017473151.1, WP_017470788.1, WP_017473403.1, WP_017473032.1, WP_017471075.1, WP_017472914.1, WP_026065147.1, WP_017470396.1, WP_017470397.1, WP_017470394.1, WP_017471999.1, WP_017471208.1, WP_017471425.1, WP_017470751.1, WP_017470950.1, WP_017470984.1, WP_017471129.1, WP_017472133.1, WP_017472990.1, WP_017472989.1